EMBL GEMs Roseovarius pacificus DSM 29589: Lysine metabolism
Organism: Roseovarius pacificus DSM 29589
16 reactions and 11 genes.
The model file names no subsystems; reactions are grouped by the subsystem or pathway that their identifiers have in BiGG, VMH, KEGG or MetaCyc, so a group may be only a fragment of its pathway.

1. Lysine oxygenase (LYSMO), EC 1.13.12.2
   L-Lysine + O2 -> CO2 + H+ + H2O + 5-Aminopentanamide  (cytosol)

2. APENTAMAH, EC 3.5.1.30
   H2O + 5-Aminopentanamide -> 5-Aminopentanoate + Ammonia  (cytosol)
   Genes: WP_073034977.1

3. 5-aminopentanoate:2-oxoglutarate aminotransferase (APTNAT), EC 2.6.1.48
   2-Oxoglutarate + 5-Aminopentanoate <-> L-Glutamate + 5-Oxopentanoate  (cytosol)
   Genes: WP_073033409.1

4. 2 aminoadipate transaminase (AATA), EC 2.6.1.39
   L-Glutamate + 2 Oxoadipate <-> 2-Oxoglutarate + L 2 Aminoadipate  (cytosol)

5. D Lysine2 oxoglutarate aminotransferase (DLYSOXGAT)
   2-Oxoglutarate + D-Lysine <-> D-Glutamate + 6-Amino-2-oxohexanoate  (cytosol)

6. PPD2CSPp spontaneous cyclization reaction (AOXHEXCYCL)
   6-Amino-2-oxohexanoate <-> H2O + Delta1-Piperideine-2-carboxylate  (cytosol)

7. L PipecolateNADP 2 oxidoreductase (1PPDCRc), EC 1.5.1.21
   H+ + NADPH + Delta1-Piperideine-2-carboxylate -> NADP+ + L-Pipecolate  (cytosol)
   Genes: WP_073033696.1

8. L Pipecolateoxygen 1 6 oxidoreductase (LPCOXc), EC 1.5.3.7
   O2 + L-Pipecolate -> H+ + Hydrogen peroxide + 2,3,4,5-Tetrahydropyridine-2-carboxylate  (cytosol)
   Genes: WP_073031408.1

9. AAPSAS (AADSACYCL), EC 1.2.1.31, 1.4.1.18
   H+ + H2O + 2,3,4,5-Tetrahydropyridine-2-carboxylate <-> L 2 Aminoadipate 6 semialdehyde  (cytosol)

10. L-aminoadipate-semialdehyde dehydrogenase (NADH) (AASAD3), EC 1.2.1.31
   H2O + NAD+ + L 2 Aminoadipate 6 semialdehyde -> 2 H+ + NADH + L 2 Aminoadipate  (cytosol)

11. Glutarate-semialdehyde:NAD+ oxidoreductase (OXPTNDH), EC 1.2.1.20
   H2O + NAD+ + 5-Oxopentanoate -> 2 H+ + NADH + Glutarate  (cytosol)
   Genes: WP_073032937.1 or WP_073033336.1 or WP_073034276.1

12. Glutaryl-CoA synthetase (GLCOAS), EC 6.2.1.6
   ATP + CoA + Glutarate -> ADP + Phosphate + Glutaryl-CoA  (cytosol)
   Genes: WP_073034432.1

13. Glutaryl-CoA dehydrogenase (citosol) (GLUTCOADHc), EC 1.3.99.7
   FAD + H+ + Glutaryl-CoA -> Crotonoyl-CoA + CO2 + FADH2  (cytosol)
   Genes: WP_073031409.1

14. Lysine racemase (LYSRC), EC 5.1.1.9
   L-Lysine <-> D-Lysine  (cytosol)

15. 2 Oxoadipatelipoamde 2 oxidoreductase decarboxylating and acceptor succinylating (OXOADLR), EC 1.2.4.2
   H+ + 2 Oxoadipate + Lipoamide -> CO2 + S-Glutaryldihydrolipoamide  (cytosol)
   Genes: WP_073034430.1

16. Glutaryl CoAdihydrolipoamide S succinyltransferase (GLCOASYNT), EC 2.3.1.61
   CoA + S-Glutaryldihydrolipoamide -> Dihydrolipoamide + Glutaryl-CoA  (cytosol)
   Genes: WP_073034431.1

Genes: WP_073033696.1, WP_073034977.1, WP_073033409.1, WP_073034432.1, WP_073034431.1, WP_073031409.1, WP_073031408.1, WP_073034430.1, WP_073032937.1, WP_073033336.1, WP_073034276.1